Histidine metabolism - Oncorhynchus keta (chum salmon)
KEGG pathway oke00340
Organism: Oncorhynchus keta (chum salmon) (Eukaryotes > Animals > Fishes > other Teleostei)
Derived from the reference map by orthology, which does not show that the pathway is active here.
Class: Metabolism > Amino acid metabolism

Histidine degradation, histidine => N-formiminoglutamate => glutamate (module M00045, complete in this genome)
1. L-Histidine => Urocanate. L-Histidine <=> Urocanate + Ammonia (R01168, EC 4.3.1.3). Catalysed by histidine ammonia-lyase: 118377652, 118377776.
2. Urocanate => 4-Imidazolone-5-propanoate. 4-Imidazolone-5-propanoate <=> Urocanate + H2O (R02914, EC 4.2.1.49). Catalysed by urocanate hydratase: uroc1 (118399777).
3. 4-Imidazolone-5-propanoate => N-Formimino-L-glutamate. 4-Imidazolone-5-propanoate + H2O <=> N-Formimino-L-glutamate (R02288, EC 3.5.2.7). Catalysed by imidazolonepropionase: amdhd1 (118392483).
4. N-Formimino-L-glutamate => N-Formyl-L-glutamate. Reaction R02286. No gene is listed for this step.
5. N-Formyl-L-glutamate => L-Glutamate. Reaction R00525. No gene is listed for this step.
* Alternative to steps 4-5: N-Formimino-L-glutamate <=> L-Glutamate. 5-Formiminotetrahydrofolate + L-Glutamate <=> Tetrahydrofolate + N-Formimino-L-glutamate (R02287, EC 2.1.2.5). Catalysed by glutamate formiminotransferase / formiminotetrahydrofolate cyclodeaminase: ftcd (118363715).

Further reactions
* N(pi)-Methyl-L-histidine => beta-Alanyl-N(pi)-methyl-L-histidine. ATP + N(pi)-Methyl-L-histidine + beta-Alanine <=> ADP + Orthophosphate + beta-Alanyl-N(pi)-methyl-L-histidine (R03286, EC 6.3.2.11). Catalysed by carnosine synthase: 118363382, 118384016.
* beta-Alanyl-N(pi)-methyl-L-histidine => N(pi)-Methyl-L-histidine. beta-Alanyl-N(pi)-methyl-L-histidine + H2O <=> beta-Alanine + N(pi)-Methyl-L-histidine (R03288, EC 3.4.13.20). Catalysed by beta-Ala-His dipeptidase: 118364577.
* Imidazole-4-acetaldehyde => Imidazole-4-acetate. Imidazole-4-acetaldehyde + NAD+ + H2O <=> Imidazole-4-acetate + NADH + H+ (R04065, EC 1.2.1.3). Catalysed by aldehyde dehydrogenase (NAD+): 118363315, aldh3a2b (118365915), 118372471, 118377516, 118377601, 118377603, 118381193, aldh16a1 (118384126); aldehyde dehydrogenase family 9 member A1: aldh9a1a.1 (118393555), aldh9a1b (118401913); aldehyde dehydrogenase family 7 member A1: aldh7a1 (118387278).
* N-Formyl-L-aspartate => L-Aspartate. N-Formyl-L-aspartate + H2O <=> Formate + L-Aspartate (R00526, EC 3.5.1.15). Catalysed by aspartoacylase: aspa (118390076).
* L-Histidine => Carnosine. ATP + L-Histidine + beta-Alanine <=> ADP + Orthophosphate + Carnosine (R01164, EC 6.3.2.11). Catalysed by carnosine synthase: 118363382, 118384016.
* Carnosine => L-Histidine. Carnosine + H2O <=> beta-Alanine + L-Histidine (R01166, EC 3.4.13.18, 3.4.13.20). Catalysed by beta-Ala-His dipeptidase: 118364577; cytosolic nonspecific dipeptidase: cndp2 (118399418).
* L-Histidine => Histamine. L-Histidine <=> Histamine + CO2 (R01167, EC 4.1.1.22). Catalysed by histidine decarboxylase: 127918913.
* Histamine => Imidazole-4-acetaldehyde. Histamine + Oxygen + H2O <=> Imidazole-4-acetaldehyde + Ammonia + Hydrogen peroxide (R02150, EC 1.4.3.22). Catalysed by diamine oxidase: aoc1 (118371680), 118382767.
* Histamine => N-Methylhistamine. S-Adenosyl-L-methionine + Histamine <=> S-Adenosyl-L-homocysteine + N-Methylhistamine (R02155, EC 2.1.1.8). Catalysed by histamine N-methyltransferase: 118370362.
* N-Methylhistamine => Methylimidazole acetaldehyde. N-Methylhistamine + H2O + Oxygen <=> Methylimidazole acetaldehyde + Ammonia + Hydrogen peroxide (R04674, EC 1.4.3.22, 1.4.3.4). Catalysed by monoamine oxidase: 118366589, maoa (118370600), si:ch211-127i16.2 (118387590); diamine oxidase: aoc1, 118382767.
* Methylimidazole acetaldehyde => Methylimidazoleacetic acid. Methylimidazole acetaldehyde + NAD+ + H2O <=> Methylimidazoleacetic acid + NADH + H+ (R04996, EC 1.2.1.5). Catalysed by aldehyde dehydrogenase (NAD(P)+): 118384738, aldh3b4 (118392934), 127914554.
* Carnosine => beta-Alanyl-N(pi)-methyl-L-histidine. S-Adenosyl-L-methionine + Carnosine <=> S-Adenosyl-L-homocysteine + beta-Alanyl-N(pi)-methyl-L-histidine (R02144, EC 2.1.1.22). Catalysed by carnosine N-methyltransferase: carnmt1 (118357823).

Modules complete in this genome
* Histidine degradation, histidine => N-formiminoglutamate => glutamate (M00045)
